Thiamine metabolism - Pelagerythrobacter marinus
KEGG pathway pmas00730
Organism: Pelagerythrobacter marinus (Prokaryotes > Bacteria > Alphaproteobacteria > Pelagerythrobacter)
Genes are placed on KEGG's reference pathway by orthology. The organism may not use every step.
Only part of this genome's gene assignments is listed here.
Class: Metabolism > Metabolism of cofactors and vitamins

[Thiamine biosynthesis, prokaryotes, AIR (+ DXP/tyrosine) => TMP/TPP (module M00127, partly present)]
(1) Sulfur-carrier protein => Adenylyl-[sulfur-carrier protein]. Reaction R07459.
(2) Adenylyl-[sulfur-carrier protein] => Thiocarboxy-[sulfur-carrier protein]. Reaction R07461.
(3) New starting compound: L-Tyrosine => Iminoglycine. Reaction R10246.
(4) 1-Deoxy-D-xylulose 5-phosphate + Iminoglycine + Thiocarboxy-[sulfur-carrier protein] => 2-[(2R,5Z)-2-Carboxy-4-methylthiazol-5(2H)-ylidene]ethyl phosphate. 1-Deoxy-D-xylulose 5-phosphate + Iminoglycine + Thiocarboxy-[sulfur-carrier protein] <=> 2-[(2R,5Z)-2-Carboxy-4-methylthiazol-5(2H)-ylidene]ethyl phosphate + Sulfur-carrier protein + 2 H2O (R10247, EC 2.8.1.10). Catalysed by thiazole synthase: NCF86_13530.
(5) 2-[(2R,5Z)-2-Carboxy-4-methylthiazol-5(2H)-ylidene]ethyl phosphate => 2-(2-Carboxy-4-methylthiazol-5-yl)ethyl phosphate. Reaction R09977.
(6) New starting compound: Aminoimidazole ribotide => 4-Amino-2-methyl-5-(phosphooxymethyl)pyrimidine. Aminoimidazole ribotide + S-Adenosyl-L-methionine <=> 4-Amino-2-methyl-5-(phosphooxymethyl)pyrimidine + 5'-Deoxyadenosine + L-Methionine + Formate + CO (R03472, EC 4.1.99.17). Catalysed by phosphomethylpyrimidine synthase: thiC (NCF86_00920).
(7) 4-Amino-2-methyl-5-(phosphooxymethyl)pyrimidine => 4-Amino-5-hydroxymethyl-2-methylpyrimidine diphosphate. ATP + 4-Amino-2-methyl-5-(phosphooxymethyl)pyrimidine <=> ADP + 4-Amino-5-hydroxymethyl-2-methylpyrimidine diphosphate (R04509, EC 2.7.4.7). Catalysed by hydroxymethylpyrimidine/phosphomethylpyrimidine kinase: thiD (NCF86_00360).
(8) 4-Amino-5-hydroxymethyl-2-methylpyrimidine diphosphate + 2-(2-Carboxy-4-methylthiazol-5-yl)ethyl phosphate => Thiamin monophosphate. 4-Amino-5-hydroxymethyl-2-methylpyrimidine diphosphate + 2-(2-Carboxy-4-methylthiazol-5-yl)ethyl phosphate <=> Thiamin monophosphate + Diphosphate + CO2 (R10712, EC 2.5.1.3). Catalysed by thiamine-phosphate pyrophosphorylase: thiE (NCF86_06155).
(9) Thiamin monophosphate => Thiamin diphosphate. ATP + Thiamin monophosphate <=> ADP + Thiamin diphosphate (R00617, EC 2.7.4.16). Catalysed by thiamine-monophosphate kinase: thiL (NCF86_03740).

[Thiamine salvage pathway, HMP/HET => TMP (module M00899, partly present)]
(1) 5-(2-Hydroxyethyl)-4-methylthiazole => 4-Methyl-5-(2-phosphooxyethyl)thiazole. Reaction R04448.
(2) New starting compound: 4-Amino-5-hydroxymethyl-2-methylpyrimidine => 4-Amino-2-methyl-5-(phosphooxymethyl)pyrimidine. ATP + 4-Amino-5-hydroxymethyl-2-methylpyrimidine <=> ADP + 4-Amino-2-methyl-5-(phosphooxymethyl)pyrimidine (R03471, EC 2.7.1.49). Catalysed by hydroxymethylpyrimidine/phosphomethylpyrimidine kinase: thiD.
(3) 4-Amino-2-methyl-5-(phosphooxymethyl)pyrimidine => 4-Amino-5-hydroxymethyl-2-methylpyrimidine diphosphate. Reaction R04509 (thiD), as in step 7 of module M00127.
(4) 4-Amino-5-hydroxymethyl-2-methylpyrimidine diphosphate + 4-Methyl-5-(2-phosphooxyethyl)thiazole => Thiamin monophosphate. 4-Amino-5-hydroxymethyl-2-methylpyrimidine diphosphate + 4-Methyl-5-(2-phosphooxyethyl)thiazole <=> Diphosphate + Thiamin monophosphate (R03223, EC 2.5.1.3). Catalysed by thiamine-phosphate pyrophosphorylase: thiE.

[Further reactions]
  Thiamin diphosphate => Thiamin triphosphate. Thiamin diphosphate + ADP <=> Thiamin triphosphate + AMP (R11319, EC 2.7.4.3). Catalysed by adenylate kinase: NCF86_07385.
  D-Glyceraldehyde 3-phosphate + Pyruvate => 1-Deoxy-D-xylulose 5-phosphate. Pyruvate + D-Glyceraldehyde 3-phosphate <=> 1-Deoxy-D-xylulose 5-phosphate + CO2 (R05636, EC 2.2.1.7). Catalysed by 1-deoxy-D-xylulose-5-phosphate synthase: dxs (NCF86_13210).
  [Enzyme]-cysteine + L-Cysteine => [Enzyme]-S-sulfanylcysteine. [Enzyme]-cysteine + L-Cysteine <=> [Enzyme]-S-sulfanylcysteine + L-Alanine (R07460, EC 2.8.1.7). Catalysed by cysteine desulfurase: NCF86_03095, NCF86_03100.
